Organism: Setophaga kirtlandii. Proteins placed by automatic annotation (unreviewed entries).

Sub-pathway: FAD from FMN
Step 1 of 1: FAD synthase (EC 2.7.7.2). Genes: Flad1 (SETKIR_R00917, A0A7L0QYJ9)
  FMN + ATP + H(+) = FAD + diphosphate [RHEA:17237]

Pathway: FAD biosynthesis (cofactor biosynthesis) in Setophaga kirtlandii.
